XMP biosynthesis via salvage pathway in Macrococcus lamae

Class: Purine metabolism. Proteins placed by automatic annotation (unreviewed entries).

Sub-pathway: XMP from xanthine
Step 1 of 1: xanthine phosphoribosyltransferase (EC 2.4.2.22). Genes: xpt (ERX29_07170, A0A4R6BTL4)
  XMP + diphosphate = xanthine + 5-phospho-alpha-D-ribose 1-diphosphate [RHEA:10800]
